Pathway: Glycerophospholipid metabolism - Companilactobacillus farciminis
KEGG pathway lfm00564
Organism: Companilactobacillus farciminis (Prokaryotes > Bacteria > Bacilli > Companilactobacillus)
Genes are placed on KEGG's reference pathway by orthology. The organism may not use every step.
Class: Metabolism > Lipid metabolism

## Reactions
Phosphatidate => CDP-diacylglycerol. CTP + Phosphatidate <=> Diphosphate + CDP-diacylglycerol (R01799, EC 2.7.7.41). Catalysed by phosphatidate cytidylyltransferase: LF20184_05610.
1,2-Diacyl-sn-glycerol => Phosphatidate. ATP + 1,2-Diacyl-sn-glycerol <=> ADP + Phosphatidate (R02240, EC 2.7.1.107). Catalysed by diacylglycerol kinase (ATP): LF20184_02935.
sn-Glycero-3-phosphocholine => sn-Glycerol 3-phosphate + Choline. sn-Glycero-3-phosphocholine + H2O <=> Choline + sn-Glycerol 3-phosphate (R01030, EC 3.1.4.46). Catalysed by glycerophosphoryl diester phosphodiesterase: LF20184_11825, LF20184_08950, LF20184_09325, LF20184_11235.
1-Acyl-sn-glycerol 3-phosphate => Phosphatidate. Phosphatidate + CoA <=> 1-Acyl-sn-glycerol 3-phosphate + Acyl-CoA (R02241, EC 2.3.1.51). Catalysed by 1-acyl-sn-glycerol-3-phosphate acyltransferase: LF20184_05570.
sn-Glycerol 3-phosphate <=> Glycerone phosphate. sn-Glycerol 3-phosphate + Oxygen <=> Glycerone phosphate + Hydrogen peroxide (R00846, EC 1.1.3.21). Catalysed by alpha-glycerophosphate oxidase: LF20184_11945.
sn-Glycerol 3-phosphate <=> Glycerone phosphate. sn-Glycerol 3-phosphate + FAD <=> Glycerone phosphate + FADH2 (R00848, EC 1.1.5.3). Catalysed by glycerol-3-phosphate dehydrogenase: LF20184_10530.
sn-Glycerol 3-phosphate => 1-Acyl-sn-glycerol 3-phosphate. Acyl phosphate + sn-Glycerol 3-phosphate <=> 1-Acyl-sn-glycerol 3-phosphate + Orthophosphate (R12241, EC 2.3.1.275). Catalysed by acyl phosphate:glycerol-3-phosphate acyltransferase: LF20184_06895.
sn-Glycero-3-phosphoethanolamine => Ethanolamine + sn-Glycerol 3-phosphate. sn-Glycero-3-phosphoethanolamine + H2O <=> Ethanolamine + sn-Glycerol 3-phosphate (R01470, EC 3.1.4.46). Catalysed by glycerophosphoryl diester phosphodiesterase: LF20184_11825, LF20184_08950, LF20184_09325, LF20184_11235.
CDP-diacylglycerol => Phosphatidylglycerophosphate. CDP-diacylglycerol + sn-Glycerol 3-phosphate <=> CMP + Phosphatidylglycerophosphate (R01801, EC 2.7.8.5). Catalysed by CDP-diacylglycerol---glycerol-3-phosphate 3-phosphatidyltransferase: LF20184_03675.
Phosphatidylglycerol => Cardiolipin. 2 Phosphatidylglycerol <=> Cardiolipin + Glycerol (R07390, EC 2.7.8.-). Catalysed by cardiolipin synthase A/B: LF20184_11340.
